Thiamine metabolism - Leptinotarsa decemlineata (Colorado potato beetle)
KEGG pathway ldc00730
Organism: Leptinotarsa decemlineata (Colorado potato beetle) (Eukaryotes > Animals > Insects > Coleoptera)
Derived from the reference map by orthology, which does not show that the pathway is active here.
Class: Metabolism > Metabolism of cofactors and vitamins

[Reactions]
- Thiamin monophosphate => Thiamine. Thiamin monophosphate + H2O <=> Thiamine + Orthophosphate (R02135, EC 3.1.3.1, 3.1.3.2). Catalysed by alkaline phosphatase: Alp12 (111510429), 111515419; low molecular weight phosphotyrosine protein phosphatase: 111507534, 111515705.
- Thiamine => Thiamin diphosphate. ATP + Thiamine <=> AMP + Thiamin diphosphate (R00619, EC 2.7.6.2). Catalysed by thiamine pyrophosphokinase: 111503544.
- Thiamin diphosphate => Thiamin monophosphate. Thiamin diphosphate + H2O <=> Thiamin monophosphate + Orthophosphate (R00615, EC 3.6.1.15). Catalysed by nucleoside-triphosphatase: 111509884.
- Thiamin diphosphate => Thiamin triphosphate. Thiamin diphosphate + ADP <=> Thiamin triphosphate + AMP (R11319, EC 2.7.4.3). Catalysed by adenylate kinase: 111508815, 111508819, 111511332, Ak2 (111512926), 111515722.
- [Enzyme]-cysteine + L-Cysteine => [Enzyme]-S-sulfanylcysteine. [Enzyme]-cysteine + L-Cysteine <=> [Enzyme]-S-sulfanylcysteine + L-Alanine (R07460, EC 2.8.1.7). Catalysed by cysteine desulfurase: Nfs1 (111508769).
